Guanine degradation in Meinhardsimonia xiamenensis

Class: Purine metabolism. Proteins placed by automatic annotation (unreviewed entries).

Sub-pathway: xanthine from guanine
Step 1 of 1: guanine deaminase (EC 3.5.4.3). Genes: SAMN05216257_10360 (A0A1G9CD01)
  guanine + H2O + H(+) = xanthine + NH4(+) [RHEA:14665]
